EMBL GEMs Virgibacillus subterraneus CGMCC 1 7734: Valine, leucine and isoleucine degradation
Organism: Virgibacillus subterraneus CGMCC 1 7734
7 reactions and 9 genes.
The model file names no subsystems; reactions are grouped by the subsystem or pathway that their identifiers have in BiGG, VMH, KEGG or MetaCyc, so a group may be only a fragment of its pathway.

reaction | equation | compartment | EC | gene rule | PMID
3-hydroxyacyl-CoA dehydratase (3-hydroxyisobutyryl-CoA) (mitochondria) | H2O + 2-Methylprop-2-enoyl-CoA -> (S)-3-Hydroxyisobutyryl-CoA | cytosol | 4.2.1.17 | - | -
2 Methylprop 2 enoyl CoA  2 Methylbut 2 enoyl CoA | H2O + Trans-2-Methylbut-2-enoyl-CoA <-> (S)-3-Hydroxy-2-methylbutyryl-CoA | cytosol | 4.2.1.17 | WP_092503612.1 or WP_092504905.1 | -
3 hydroxyacyl CoA dehydrogenase  2 Methylacetoacetyl CoA | NAD+ + (S)-3-Hydroxy-2-methylbutyryl-CoA <-> H+ + NADH + 2-Methyl-3-acetoacetyl-CoA | cytosol | 1.1.1.35 | WP_092503236.1 | -
2-Methylacetyl-CoA thiolase | CoA + 2-Methyl-3-acetoacetyl-CoA -> Acetyl-CoA + Propanoyl-CoA | cytosol | 2.3.1.9 | WP_092492084.1 or WP_092493724.1 | -
2-oxoisovalerate dehydrogenase (acylating; 4-methyl-2-oxopentaoate) | 4-Methyl-2-oxopentanoate + CoA + NAD+ -> CO2 + NADH + Isovaleryl-CoA | cytosol | 1.2.1.25 | WP_092492625.1 and WP_092503852.1 and WP_092503854.1 and WP_092503856.1 | -
2-oxoisovalerate dehydrogenase (acylating; 3-methyl-2-oxobutanoate) | 3-Methyl-2-oxobutanoate + CoA + NAD+ -> CO2 + NADH + Isobutyryl-CoA | cytosol | 1.2.1.25 | WP_092492625.1 and WP_092503852.1 and WP_092503854.1 and WP_092503856.1 | -
2-oxoisovalerate dehydrogenase (acylating; 3-methyl-2-oxopentanoate) | (S)-3-Methyl-2-oxopentanoate + CoA + NAD+ -> CO2 + NADH + 2-Methylbutanoyl-CoA | cytosol | 1.2.1.25 | WP_092492625.1 and WP_092503852.1 and WP_092503854.1 and WP_092503856.1 | -

Genes: WP_092503612.1, WP_092504905.1, WP_092503236.1, WP_092492084.1, WP_092493724.1, WP_092492625.1, WP_092503852.1, WP_092503854.1, WP_092503856.1